L-serine biosynthesis in Alteromonas marina

Class: Amino-acid biosynthesis. Proteins placed by automatic annotation (unreviewed entries).

Sub-pathway: L-serine from 3-phospho-D-glycerate
Step 1 of 3: phosphoglycerate dehydrogenase (EC 1.1.1.95); 2-oxoglutarate reductase (EC 1.1.1.399). Genes: RJ41_06750 (A0A0B3YBT0)
  (2R)-3-phosphoglycerate + NAD(+) = 3-phosphooxypyruvate + NADH + H(+) [RHEA:12641]
  (R)-2-hydroxyglutarate + NAD(+) = 2-oxoglutarate + NADH + H(+) [RHEA:49612]
Step 2 of 3: phosphoserine transaminase (EC 2.6.1.52). Genes: serC (RJ41_11635, A0A0B3YED1)
  O-phospho-L-serine + 2-oxoglutarate = 3-phosphooxypyruvate + L-glutamate [RHEA:14329]
  4-(phosphooxy)-L-threonine + 2-oxoglutarate = (R)-3-hydroxy-2-oxo-4-phosphooxybutanoate + L-glutamate [RHEA:16573]
Step 3 of 3: phosphoserine phosphatase (EC 3.1.3.3). Genes: RJ41_03605 (A0A0B3YP15)
  O-phospho-L-serine + H2O = L-serine + phosphate [RHEA:21208]
  O-phospho-D-serine + H2O = D-serine + phosphate [RHEA:24873]
